MapMan bin: Protein modification > phosphorylation > protein aspartate phosphatase superfamily > phosphatase (EYA)
Species: Citrus clementina
Database: MapMan bin assignment (PLAZA 5.0)
Identifier: 18.4.26.2
Parent bin: Protein modification > phosphorylation > protein aspartate phosphatase superfamily

Genes assigned to this bin (1):
- LOC18044879 (eyes absent homolog 4)
